A KEGG organism pathway
Organism: Emiliania huxleyi (Eukaryotes > Protists > other Eukaryota > Haptophyta)
Projected from a reference pathway through KEGG orthologs, so not all of it need apply to this organism.

## Genes
  EMIHUDRAFT_463036: hypothetical protein [K03033]
  EMIHUDRAFT_45764: hypothetical protein [K06693]
  EMIHUDRAFT_439509: hypothetical protein [K03035]
  EMIHUDRAFT_415549: hypothetical protein [K03036]
  EMIHUDRAFT_239467: hypothetical protein [K03037]
  EMIHUDRAFT_462652: hypothetical protein [K03037]
  EMIHUDRAFT_414266: hypothetical protein [K03038]
  EMIHUDRAFT_426553: hypothetical protein [K03038]
  EMIHUDRAFT_439065: hypothetical protein [K03039]
  EMIHUDRAFT_442322: hypothetical protein [K03039]
  EMIHUDRAFT_73171: hypothetical protein [K03030]
  EMIHUDRAFT_73918: hypothetical protein [K03030]
  EMIHUDRAFT_449934: hypothetical protein [K03031]
  EMIHUDRAFT_457292: hypothetical protein [K03031]
  EMIHUDRAFT_247317: hypothetical protein [K03029]
  EMIHUDRAFT_437409: hypothetical protein [K03029]
  EMIHUDRAFT_464026: hypothetical protein [K03028]
  EMIHUDRAFT_469845: hypothetical protein [K03028]
  EMIHUDRAFT_422045: hypothetical protein [K03032]
  EMIHUDRAFT_458270: hypothetical protein [K03032]
  EMIHUDRAFT_200144: hypothetical protein [K06691]
  EMIHUDRAFT_453760: hypothetical protein [K03061]
  EMIHUDRAFT_355962: hypothetical protein [K03062]
  EMIHUDRAFT_369395: hypothetical protein [K03062]
  EMIHUDRAFT_444500: hypothetical protein [K03062]
  EMIHUDRAFT_214492: hypothetical protein [K03066]
  EMIHUDRAFT_456589: hypothetical protein [K03066]
  EMIHUDRAFT_438899: hypothetical protein [K03064]
  EMIHUDRAFT_428621: hypothetical protein [K03065]
  EMIHUDRAFT_470356: hypothetical protein [K03065]
  EMIHUDRAFT_314315: hypothetical protein [K03063]
  EMIHUDRAFT_442798: hypothetical protein [K02730; EC 3.4.25.1]
  EMIHUDRAFT_446206: hypothetical protein [K02730; EC 3.4.25.1]
  EMIHUDRAFT_462164: hypothetical protein [K02726; EC 3.4.25.1]
  EMIHUDRAFT_94882: proteasome subunit alpha type [K02728; EC 3.4.25.1]
  EMIHUDRAFT_434211: hypothetical protein [K02731; EC 3.4.25.1]
  EMIHUDRAFT_445685: hypothetical protein [K02731; EC 3.4.25.1]
  EMIHUDRAFT_118695: hypothetical protein [K02725; EC 3.4.25.1]
  EMIHUDRAFT_55830: hypothetical protein [K02727; EC 3.4.25.1]
  EMIHUDRAFT_432777: hypothetical protein [K02738; EC 3.4.25.1]
  EMIHUDRAFT_443432: hypothetical protein [K02739; EC 3.4.25.1]
  EMIHUDRAFT_459379: hypothetical protein [K02735; EC 3.4.25.1]
  EMIHUDRAFT_361941: hypothetical protein [K02734; EC 3.4.25.1]
  EMIHUDRAFT_364946: hypothetical protein [K02737; EC 3.4.25.1]
  EMIHUDRAFT_443537: hypothetical protein [K02737; EC 3.4.25.1]
  EMIHUDRAFT_446067: hypothetical protein [K02732; EC 3.4.25.1]
  EMIHUDRAFT_464213: hypothetical protein [K02732; EC 3.4.25.1]
  EMIHUDRAFT_218298: hypothetical protein [K02736; EC 3.4.25.1]
  EMIHUDRAFT_463181: hypothetical protein [K11599]
  EMIHUDRAFT_465907: hypothetical protein [K11599]

This pathway is Proteasome - Emiliania huxleyi.
KEGG pathway ehx03050
Class: Genetic Information Processing > Folding, sorting and degradation

The proteasome is a protein-destroying apparatus involved in many essential cellular functions, such as regulation of cell cycle, cell differentiation, signal transduction pathways, antigen processing for appropriate immune responses, stress signaling, inflammatory responses, and apoptosis. It is capable of degrading a variety of cellular proteins in a rapid and timely fashion and most substrate proteins are modified by ubiquitin before their degradation by the proteasome. The proteasome is a large protein complex consisting of a proteolytic core called the 20S particle and ancillary factors that regulate its activity in various ways. The most common form is the 26S proteasome containing one 20S core particle and two 19S regulatory particles that enable the proteasome to degrade ubiquitinated proteins by an ATP-dependent mechanism. Another form is the immunoproteasome containing two 11S regulatory particles, PA28 alpha and PA28 beta, which are induced by interferon gamma under the conditions of intensified immune response. Other regulatory particles include PA28 gamma and PA200. Although PA28 gamma also belongs to a family of activators of the 20S proteasome, it is localized within the nucleus and forms a homoheptamer. PA28 gamma has been implicated in the regulation of cell cycle progression and apoptosis. PA200 has been identified as a large nuclear protein that stimulates proteasomal hydrolysis of peptides.
